Adenosylcobalamin biosynthesis in Ferrimonas lipolytica

Class: Cofactor biosynthesis. Proteins placed by automatic annotation (unreviewed entries).

Sub-pathway: cob(II)yrinate a,c-diamide from sirohydrochlorin (anaerobic route)
Step 6 of 10: cobalt-precorrin-5B (C(1))-methyltransferase (EC 2.1.1.195). Genes: cbiD (HER31_05015, A0A6H1UBU4)
  Co-precorrin-5B + S-adenosyl-L-methionine = Co-precorrin-6A + S-adenosyl-L-homocysteine [RHEA:26285]

Sub-pathway: adenosylcobalamin from cob(II)yrinate a,c-diamide
Step 2 of 7: corrinoid adenosyltransferase (EC 2.5.1.17). Genes: cobO (HER31_10825, A0A6H1UES1)
  2 cob(II)yrinate a,c diamide + reduced [electron-transfer flavoprotein] + 2 ATP = 2 adenosylcob(III)yrinate a,c-diamide + 2 triphosphate + oxidized [electron-transfer flavoprotein] + 3 H(+) [RHEA:11528]
  2 cob(II)alamin + reduced [electron-transfer flavoprotein] + 2 ATP = 2 adenosylcob(III)alamin + 2 triphosphate + oxidized [electron-transfer flavoprotein] + 3 H(+) [RHEA:28671]
Step 2 of 7: corrinoid adenosyltransferase (EC 2.5.1.17). Genes: cobO (HER31_04820, A0A6H1UD42)
  2 cob(II)alamin + reduced [electron-transfer flavoprotein] + 2 ATP = 2 adenosylcob(III)alamin + 2 triphosphate + oxidized [electron-transfer flavoprotein] + 3 H(+) [RHEA:28671]
  2 cob(II)yrinate a,c diamide + reduced [electron-transfer flavoprotein] + 2 ATP = 2 adenosylcob(III)yrinate a,c-diamide + 2 triphosphate + oxidized [electron-transfer flavoprotein] + 3 H(+) [RHEA:11528]
Step 5 of 7: adenosylcobinamide-phosphate guanylyltransferase (EC 2.7.7.62); adenosylcobinamide kinase (EC 2.7.1.156). Genes: cobU (HER31_04790, A0A6H1UB13), cobU (HER31_04780, A0A6H1UDH8)
  adenosylcob(III)inamide phosphate + GTP + H(+) = adenosylcob(III)inamide-GDP + diphosphate [RHEA:22712]
  adenosylcob(III)inamide + ATP = adenosylcob(III)inamide phosphate + ADP + H(+) [RHEA:15769]
  adenosylcob(III)inamide + GTP = adenosylcob(III)inamide phosphate + GDP + H(+) [RHEA:15765]
Step 7 of 7: adenosylcobinamide-GDP ribazoletransferase (EC 2.7.8.26). Genes: cobS (HER31_04815, A0A6H1UEQ0)
  alpha-ribazole 5'-phosphate + adenosylcob(III)inamide-GDP = adenosylcob(III)alamin 5'-phosphate + GMP + H(+) [RHEA:23560]
  alpha-ribazole + adenosylcob(III)inamide-GDP = adenosylcob(III)alamin + GMP + H(+) [RHEA:16049]

Not placed at a step:
Member: threonine-phosphate decarboxylase (EC 4.1.1.81). Genes: HER31_05005 (A0A6H1UDL5)
  O-phospho-L-threonine + H(+) = (R)-1-aminopropan-2-yl phosphate + CO2 [RHEA:11492]
Other members. Genes: cobM (HER31_05055, A0A6H1UB81), cobJ (HER31_05050, A0A6H1UB94), cbiE (HER31_05025, A0A6H1UCD9), cobQ (HER31_04805, A0A6H1UCG3), cobI (HER31_05030, A0A6H1UCK1), HER31_16370 (A0A6H1UH14), cobD (HER31_05000, A0A6H1UJL6), HER31_05020 (A0A6H1UJN5), HER31_18645 (A0A6H1ULR9)
